MapMan bin: Protein biosynthesis > organelle machinery > plastidial ribosome > large ribosomal subunit proteome > component psRPL4
Species: Prasinoderma coloniale
Database: MapMan bin assignment (PLAZA 5.0)
Identifier: 17.7.2.1.4
Parent bin: Protein biosynthesis > organelle machinery > plastidial ribosome > large ribosomal subunit proteome

Genes assigned to this bin (1):
- PRCOL_00005683
